Gut microbiome atlas model msp_1153: Lysine degradation
Organism: Dialister sp. UBA1703 (metagenomic species pangenome msp_1153)
3 reactions.
The model file names no subsystems; reactions are grouped by the subsystem or pathway that their identifiers have in BiGG, VMH, KEGG or MetaCyc, so a group may be only a fragment of its pathway.

- H2O + NAD + 4-Trimethylammoniobutanal => NADH + 2 H+ + gamma-butyrobetaine in the cytosol. 4-Trimethylammoniobutanal:NAD+ 1-oxidoreductase (EC 1.2.1.3, 1.2.1.47), no gene assigned.
- Glycine + 4-Trimethylammoniobutanal <=> 3-Hydroxy-N6,N6,N6-trimethyl-L-lysine in the cytosol. 5,10-Methylenetetrahydrofolate:glycine hydroxymethyltransferase (EC 2.1.2.1, 4.1.2.-), no gene assigned.
- D-Lysine + 2-Oxo acid <=> H+ + 2-Oxo-6-aminocaproate + D-Amino acid in the cytosol. D-Lysine:2-oxocarboxylate aminotransferase (EC 2.6.1.21), no gene assigned.